MapMan bin: Chromatin organisation > DNA methylation > RNA-independent DNA methylation > ASI1-AIPP1-EDM2 chromatin silencing regulator complex > component EDM2
Species: Aegilops tauschii
Database: MapMan bin assignment (PLAZA 5.0)
Identifier: 12.5.2.5.3
Parent bin: Chromatin organisation > DNA methylation > RNA-independent DNA methylation > ASI1-AIPP1-EDM2 chromatin silencing regulator complex

Genes assigned to this bin (1):
- AET7Gv20596100
